Pathway: Phosphotransferase system (PTS) - Agromyces soli
KEGG pathway asoi02060
Organism: Agromyces soli (Prokaryotes > Bacteria > Actinomycetota > Agromyces)
Genes are placed on KEGG's reference pathway by orthology. The organism may not use every step.
Class: Environmental Information Processing > Membrane transport

Interactions and regulation (reference wiring, genes placed by orthology):
Key: -> activation, -| inhibition, => induced expression, =| repressed expression, --- binding, -+- dissociation, ..> indirect effect, -/- lost interaction, ... state change.
Ascorbate is linked to the complex of MTP13_17500 [ulaC] + MTP13_17495 [ulaB] (relation type not given)
The complex of MTP13_17500 [ulaC] + MTP13_17495 [ulaB] is linked to L-Ascorbate 6-phosphate (relation type not given)

Genes:
ptsP (MTP13_09410): phosphoenolpyruvate--protein phosphotransferase [K08483; EC 2.7.3.9]
MTP13_17500: PTS sugar transporter subunit IIA [K02821; EC 2.7.1.194]
MTP13_17495: PTS sugar transporter subunit IIB [K02822; EC 2.7.1.194]
